Organism: Corchorus capsularis
Source: CcapsularisCyc enzyme list, placed on PMN pathways by enzyme name (computationally predicted pathway/genome database)

Reaction steps:
1. UDP-α-D-xylose + a (1→4)-β-D-xylan => UDP + a (1→4)-β-D-xylan (EC 2.4.2.24)
   enzyme: alpha-xylosyltransferase, encoded by CCACVL1_17715, CCACVL1_26419, CCACVL1_06968, CCACVL1_23163, CCACVL1_06863, CCACVL1_30198, CCACVL1_22180, CCACVL1_03576, CCACVL1_07498, CCACVL1_07499, CCACVL1_10872
2. UDP-α-D-glucuronate + a (1→4)-β-D-xylan => a glucuronoxylan + UDP (EC 2.4.1)
   no enzyme is linked to this step in the database
3. UDP-β-L-arabinopyranose + a (1→4)-β-D-xylan => an arabinoxylan + UDP (EC 2.4.2)
   no enzyme is linked to this step in the database
   follows step 1

Genes (11): CCACVL1_17715, CCACVL1_26419, CCACVL1_06968, CCACVL1_23163, CCACVL1_06863, CCACVL1_30198, CCACVL1_22180, CCACVL1_03576, CCACVL1_07498, CCACVL1_07499, CCACVL1_10872

Pathway name: xylan biosynthesis

Identifier: PWY-5800
Pathway class: Secondary Cell Wall
Linked pathways: UDP-α-D-xylose -> UDP-α-D-xylose biosynthesis
Evidence in the reference record: experimental
References: PMID 17944810

Summary (from the reference record of this pathway):
Xylans are a major group of hemicellulose present in the plant cell wall especially in the secondary cell wall and considered to be the second most abundant biopolymer in the plant kingdom. They consist of an β-(1- 4) linked D-xylosyl back bone partially substituted on C2 or C3 position with α- linked L-arabinose or acetyl esters or 4-O-methyl D-glucuronate or D-glucuronate. The ratio and type of substitution vary from plant to plant and even between cell types with in the same plant. While the primary cell walls of dicot plants have α-D-glucuronate (GlcA) and/or 4-O-methyl-α-D-glucuronate (4-O-Me-GlcA) residues as at O-2 of one out of every 6 to 12 xylosyl residue, the xylans in primary walls of grasses have abundant α-L-arabinofuranosyl side chains attached through (1-3) and (1-2) linkages and have only a small amount of glucuronosyl side chains[PMID 11469588].
